Pathway: Carbon fixation pathways in prokaryotes - Haemophilus sp. oral taxon 036
KEGG pathway hay00720
Organism: Haemophilus sp. oral taxon 036 (Prokaryotes > Bacteria > other Gammaproteobacteria > Haemophilus)
The steps and any description are KEGG's general ones. This genome's genes are matched to them by orthology.
Class: Metabolism > Energy metabolism

Phosphate acetyltransferase-acetate kinase pathway, acetyl-CoA => acetate (module M00579, complete in this genome)
Step 1: Acetyl-CoA <=> Acetyl phosphate. Acetyl-CoA + Orthophosphate <=> CoA + Acetyl phosphate (R00230, EC 2.3.1.8). Catalysed by phosphate acetyltransferase: C3V42_01320.
Step 2: Acetyl phosphate <=> Acetate. ATP + Acetate <=> ADP + Acetyl phosphate (R00315, EC 2.7.2.1). Catalysed by acetate kinase: C3V42_01315.

Further reactions
- Acetyl-CoA => Malonyl-CoA. ATP + Acetyl-CoA + HCO3- <=> ADP + Orthophosphate + Malonyl-CoA (R00742, EC 6.4.1.2). Catalysed by acetyl-CoA carboxylase, biotin carboxylase subunit: accC (C3V42_02720); acetyl-CoA carboxylase carboxyl transferase subunit alpha: C3V42_06080; acetyl-CoA carboxylase carboxyl transferase subunit beta: C3V42_07725; acetyl-CoA carboxylase biotin carboxyl carrier protein: C3V42_02715.
- Succinate <=> Fumarate. Quinone + Succinate <=> Hydroquinone + Fumarate (R02164, EC 1.3.5.1). Catalysed by succinate dehydrogenase flavoprotein subunit: C3V42_06775; succinate dehydrogenase iron-sulfur subunit: C3V42_06770; succinate dehydrogenase subunit C: C3V42_06765; succinate dehydrogenase subunit D: C3V42_06760.
- Fumarate <=> (S)-Malate. (S)-Malate <=> Fumarate + H2O (R01082, EC 4.2.1.2). Catalysed by fumarate hydratase, class II: fumC (C3V42_00335).
- Phosphoenolpyruvate => Oxaloacetate. Orthophosphate + Oxaloacetate <=> H2O + Phosphoenolpyruvate + CO2 (R00345, EC 4.1.1.31). Catalysed by phosphoenolpyruvate carboxylase: C3V42_08385.
- Oxaloacetate => (S)-Malate. (S)-Malate + NAD+ <=> Oxaloacetate + NADH + H+ (R00342, EC 1.1.1.37). Catalysed by malate dehydrogenase: C3V42_01285.
- Succinate => Succinyl-CoA. ATP + Succinate + CoA <=> ADP + Orthophosphate + Succinyl-CoA (R00405, EC 6.2.1.5). Catalysed by succinyl-CoA synthetase alpha subunit: C3V42_07305; succinyl-CoA synthetase beta subunit: C3V42_07300.
- CO2 => Formate. CO2 + Hydrogen <=> Formate (R12754, EC 1.17.98.5). Catalysed by formate dehydrogenase (hydrogenase) / hydrogen-dependent carbon dioxide reductase: C3V42_00630.
- 10-Formyltetrahydrofolate => 5,10-Methenyltetrahydrofolate. 5,10-Methenyltetrahydrofolate + H2O <=> 10-Formyltetrahydrofolate + H+ (R01655, EC 3.5.4.9). Catalysed by methylenetetrahydrofolate dehydrogenase (NADP+) / methenyltetrahydrofolate cyclohydrolase: C3V42_03910.
- 5,10-Methenyltetrahydrofolate => 5,10-Methylenetetrahydrofolate. 5,10-Methylenetetrahydrofolate + NADP+ <=> 5,10-Methenyltetrahydrofolate + NADPH (R01220, EC 1.5.1.5). Catalysed by methylenetetrahydrofolate dehydrogenase (NADP+) / methenyltetrahydrofolate cyclohydrolase: C3V42_03910.
- 5,10-Methylenetetrahydrofolate => 5-Methyltetrahydrofolate. 5-Methyltetrahydrofolate + NAD+ <=> 5,10-Methylenetetrahydrofolate + NADH + H+ (R07168, EC 1.5.1.54). Catalysed by methylenetetrahydrofolate reductase (NADH): metF (C3V42_00065).

Modules complete in this genome
- Phosphate acetyltransferase-acetate kinase pathway, acetyl-CoA => acetate (M00579)
